Protein lipoylation via endogenous pathway in Calditerricola satsumensis

Class: Protein modification. Proteins placed by automatic annotation (unreviewed entries).

Sub-pathway: protein N(6)-(lipoyl)lysine from octanoyl-[acyl-carrier-protein]
Step 1 of 2: lipoyl(octanoyl) transferase (EC 2.3.1.181). Genes: lipB (GCM10007043_18550, A0A8J3BFZ5)
  octanoyl-[ACP] + L-lysyl-[protein] = N(6)-octanoyl-L-lysyl-[protein] + holo-[ACP] + H(+) [RHEA:17665]
